Organism: Aminobacter aganoensis. Proteins placed by automatic annotation (unreviewed entries).

Sub-pathway: XMP from IMP
Step 1 of 1: IMP dehydrogenase (EC 1.1.1.205). Genes: guaB (GGR00_005463, A0A7X0FDD3)
  IMP + NAD(+) + H2O = XMP + NADH + H(+) [RHEA:11708]

Pathway: XMP biosynthesis via de novo pathway (purine metabolism) in Aminobacter aganoensis.
